Coenzyme A biosynthesis in Halomonas eurihalina

Class: Cofactor biosynthesis. Proteins placed by automatic annotation (unreviewed entries).

Sub-pathway: CoA from (R)-pantothenate
Step 1 of 5: pantothenate kinase (EC 2.7.1.33). Genes: coaX (FZZ93_12415, A0A5D9CWP4)
  (R)-pantothenate + ATP = (R)-4'-phosphopantothenate + ADP + H(+) [RHEA:16373]
Step 3 of 5: phosphopantothenoylcysteine decarboxylase (EC 4.1.1.36); phosphopantothenate--cysteine ligase (CTP) (EC 6.3.2.5). Genes: coaBC (FZZ93_16180, A0A5D9CN48)
  N-[(R)-4-phosphopantothenoyl]-L-cysteine + H(+) = (R)-4'-phosphopantetheine + CO2 [RHEA:16793]
  (R)-4'-phosphopantothenate + L-cysteine + CTP = N-[(R)-4-phosphopantothenoyl]-L-cysteine + CMP + diphosphate + H(+) [RHEA:19397]
Step 4 of 5: pantetheine-phosphate adenylyltransferase (EC 2.7.7.3). Genes: coaD (FZZ93_03480, A0A5D9DCX3)
  (R)-4'-phosphopantetheine + ATP + H(+) = 3'-dephospho-CoA + diphosphate [RHEA:19801]
Step 5 of 5: dephospho-CoA kinase (EC 2.7.1.24). Genes: coaE (FZZ93_11470, A0A5D9D3V7)
  3'-dephospho-CoA + ATP = ADP + CoA + H(+) [RHEA:18245]
